# Spipo19G0022600 targets

Organism: Spirodela polyrhiza
Source: PlantRegMap
Method: promoter scan with the factor's binding motif, no further support

Genes with the motif in their promoter (191):
Spipo8G0000700 Spipo9G0001500 Spipo3G0070900 Spipo3G0094500 Spipo9G0053200 Spipo0G0020700 Spipo4G0107600 Spipo11G0018500 Spipo2G0062800 Spipo0G0079800 Spipo26G0020400 Spipo15G0046300 Spipo9G0048200 Spipo21G0012500 Spipo0G0155900 Spipo1G0093000 Spipo1G0038700 Spipo1G0003700 Spipo11G0003500 Spipo0G0109400 Spipo9G0057000 Spipo4G0007500 Spipo25G0000900 Spipo7G0045700 Spipo4G0101600
Spipo0G0064000 Spipo2G0049000 Spipo9G0062800 Spipo11G0002000 Spipo1G0096200 Spipo10G0053900 Spipo9G0041600 Spipo0G0098600 Spipo6G0064900 Spipo10G0022500 Spipo15G0033900 Spipo6G0075500 Spipo4G0032200 Spipo8G0052400 Spipo1G0046800 Spipo2G0101500 Spipo23G0002300 Spipo6G0066100 Spipo19G0035400 Spipo13G0018200 Spipo19G0016300 Spipo2G0101900 Spipo5G0014900 Spipo25G0016700 Spipo0G0044500
Spipo15G0008400 Spipo16G0038700 Spipo15G0042600 Spipo3G0018500 Spipo19G0008900 Spipo12G0043700 Spipo1G0071400 Spipo10G0008900 Spipo17G0031300 Spipo0G0102700 Spipo13G0018300 Spipo1G0004700 Spipo24G0009400 Spipo17G0037100 Spipo4G0077900 Spipo5G0020200 Spipo17G0001700 Spipo4G0066400 Spipo3G0043300 Spipo8G0056800 Spipo29G0015300 Spipo3G0018600 Spipo16G0019800 Spipo4G0003000 Spipo23G0030600
Spipo3G0039000 Spipo16G0025100 Spipo13G0036300 Spipo7G0033500 Spipo12G0010100 Spipo2G0096200 Spipo12G0048700 Spipo3G0109700 Spipo16G0005900 Spipo0G0170500 Spipo21G0006500 Spipo16G0035100 Spipo11G0013100 Spipo3G0016200 Spipo27G0015100 Spipo3G0007300 Spipo32G0010500 Spipo9G0043200 Spipo15G0027900 Spipo1G0004600 Spipo4G0093700 Spipo7G0016200 Spipo9G0003900 Spipo12G0052000 Spipo2G0094800
Spipo9G0044100 Spipo4G0049400 Spipo11G0044800 Spipo1G0117100 Spipo1G0071500 Spipo21G0020100 Spipo8G0014000 Spipo7G0035300 Spipo0G0182800 Spipo3G0016100 Spipo5G0001200 Spipo3G0012900 Spipo4G0063600 Spipo13G0001900 Spipo15G0008300 Spipo0G0038500 Spipo4G0063500 Spipo10G0023100 Spipo7G0001200 Spipo16G0023300 Spipo32G0008300 Spipo6G0077500 Spipo19G0027000 Spipo6G0015600 Spipo11G0042200
Spipo4G0086500 Spipo28G0025700 Spipo29G0021200 Spipo12G0034400 Spipo0G0062900 Spipo1G0013900 Spipo23G0025800 Spipo0G0022800 Spipo4G0012400 Spipo1G0026900 Spipo22G0037400 Spipo15G0014000 Spipo5G0009500 Spipo6G0046000 Spipo1G0090600 Spipo3G0070500 Spipo9G0033000 Spipo26G0028300 Spipo12G0036700 Spipo7G0013900 Spipo5G0068700 Spipo31G0003200 Spipo23G0017000 Spipo10G0056400 Spipo0G0150300
Spipo0G0034800 Spipo11G0003400 Spipo28G0026500 Spipo5G0022800 Spipo3G0079800 Spipo17G0015300 Spipo2G0088700 Spipo6G0057100 Spipo2G0126900 Spipo1G0034200 Spipo2G0107500 Spipo26G0023000 Spipo2G0057800 Spipo16G0005000 Spipo8G0061800 Spipo13G0007500 Spipo3G0048300 Spipo14G0047500 Spipo23G0043000 Spipo10G0019500 Spipo4G0113600 Spipo20G0004400 Spipo25G0001300 Spipo0G0038600 Spipo5G0054600
Spipo21G0005500 Spipo4G0073900 Spipo8G0068200 Spipo0G0070600 Spipo17G0040800 Spipo7G0038700 Spipo10G0023200 Spipo6G0048600 Spipo22G0003100 Spipo18G0006200 Spipo24G0030200 Spipo12G0003900 Spipo8G0010900 Spipo27G0013400 Spipo0G0154100 Spipo6G0067400
